Lipid IV(A) biosynthesis in Oxalicibacterium flavum

Class: Glycolipid biosynthesis. Proteins placed by automatic annotation (unreviewed entries).

Sub-pathway: lipid IV(A) from (3R)-3-hydroxytetradecanoyl-[acyl-carrier-protein] and UDP-N-acetyl-alpha-D-glucosamine
Step 1 of 6: acyl-[acyl-carrier-protein]--UDP-N-acetylglucosamine O-acyltransferase (EC 2.3.1.129). Genes: lpxA (GCM10007205_10230, A0A8J2XWZ3)
  a (3R)-hydroxyacyl-[ACP] + UDP-N-acetyl-alpha-D-glucosamine = a UDP-3-O-[(3R)-3-hydroxyacyl]-N-acetyl-alpha-D-glucosamine + holo-[ACP] [RHEA:67812]
Step 2 of 6: UDP-3-O-acyl-N-acetylglucosamine deacetylase (EC 3.5.1.108). Genes: lpxC (GCM10007205_16250, A0A8J2XZ95)
  a UDP-3-O-[(3R)-3-hydroxyacyl]-N-acetyl-alpha-D-glucosamine + H2O = a UDP-3-O-[(3R)-3-hydroxyacyl]-alpha-D-glucosamine + acetate [RHEA:67816]
Step 4 of 6: UDP-2,3-diacylglucosamine diphosphatase (EC 3.6.1.54). Genes: lpxH (GCM10007205_11730, A0A8J2XX23)
  UDP-2-N,3-O-bis[(3R)-3-hydroxytetradecanoyl]-alpha-D-glucosamine + H2O = 2-N,3-O-bis[(3R)-3-hydroxytetradecanoyl]-alpha-D-glucosaminyl 1-phosphate + UMP + 2 H(+) [RHEA:25213]
Step 6 of 6: tetraacyldisaccharide 4'-kinase (EC 2.7.1.130). Genes: lpxK (GCM10007205_01790, A0A8J2UM88)
  a lipid A disaccharide + ATP = a lipid IVA + ADP + H(+) [RHEA:67840]
